Organism: Brassica rapa
Source: MapMan bin assignment (PLAZA 5.0)

Genes assigned to this bin (2):
- BraA10t45277Z
- BraA03t09514Z

MapMan bin: Phytohormone action > ethylene > perception and signal transduction > signal transducer EIN2 kinase (CTR1)
Identifier: 11.5.2.5
Parent bin: Phytohormone action > ethylene > perception and signal transduction
